Organism: Allium sativum
Source: MapMan bin assignment (PLAZA 5.0)

Pentakisphosphate (3):
Asa3G01346, Asa7G01531, Asa8G05418

Polyphosphate multikinase (3):
Asa0G05205, Asa2G06595, Asa8G05733

Polyphosphate (11):
Asa0G04945, Asa2G02460, Asa2G04234, Asa3G02419, Asa4G02235, Asa4G05537, Asa4G05538, Asa6G05398, Asa6G06774, Asa7G03595, Asa8G03910

Trisphosphate (2):
Asa4G02232, Asa4G02235

Bifunctional pyrophosphate phosphatase (2):
Asa3G00855, Asa7G02662

MapMan bin: Multi-process regulation > phosphatidylinositol and inositol phosphate system > biosynthesis > inositol phosphate kinase activities
Identifier: 27.5.1.5
Parent bin: Multi-process regulation > phosphatidylinositol and inositol phosphate system > biosynthesis
Child terms with annotated genes: Multi-process regulation > phosphatidylinositol and inositol phosphate system > biosynthesis > inositol phosphate kinase activities > inositol pentakisphosphate kinase (IPK1) (3); Multi-process regulation > phosphatidylinositol and inositol phosphate system > biosynthesis > inositol phosphate kinase activities > inositol polyphosphate multikinase (IPK2) (3); Multi-process regulation > phosphatidylinositol and inositol phosphate system > biosynthesis > inositol phosphate kinase activities > inositol polyphosphate kinase (ITPK) (11); Multi-process regulation > phosphatidylinositol and inositol phosphate system > biosynthesis > inositol phosphate kinase activities > inositol trisphosphate kinase (ITPK4) (2); Multi-process regulation > phosphatidylinositol and inositol phosphate system > biosynthesis > inositol phosphate kinase activities > bifunctional inositol pyrophosphate kinase and phosphatase (VIP) (2)
